Organism: Nocardioides marmotae. Proteins placed by automatic annotation (unreviewed entries).

Sub-pathway: L-serine from 3-phospho-D-glycerate
Step 2 of 3: phosphoserine transaminase (EC 2.6.1.52). Genes: serC (GGQ22_01970, A0A6I3J7B8)
  O-phospho-L-serine + 2-oxoglutarate = 3-phosphooxypyruvate + L-glutamate [RHEA:14329]
  4-(phosphooxy)-L-threonine + 2-oxoglutarate = (R)-3-hydroxy-2-oxo-4-phosphooxybutanoate + L-glutamate [RHEA:16573]
Step 3 of 3: phosphoserine phosphatase (EC 3.1.3.3). Genes: serB (GGQ22_05915, A0A6I3J5N7)
  O-phospho-D-serine + H2O = D-serine + phosphate [RHEA:24873]
  O-phospho-L-serine + H2O = L-serine + phosphate [RHEA:21208]

Pathway: L-serine biosynthesis (amino-acid biosynthesis) in Nocardioides marmotae.
